Isopentenyl diphosphate biosynthesis via DXP pathway in Rhizobium skierniewicense

Class: Isoprenoid biosynthesis. Proteins placed by automatic annotation (unreviewed entries).

Sub-pathway: isopentenyl diphosphate from 1-deoxy-D-xylulose 5-phosphate
Step 1 of 6: 1-deoxy-D-xylulose-5-phosphate reductoisomerase (EC 1.1.1.267). Genes: dxr (GGQ73_002255, A0A7W6C5U9)
  2-C-methyl-D-erythritol 4-phosphate + NADP(+) = 1-deoxy-D-xylulose 5-phosphate + NADPH + H(+) [RHEA:13717]
Step 3 of 6: 4-(cytidine 5'-diphospho)-2-C-methyl-D-erythritol kinase (EC 2.7.1.148). Genes: ispE (GGQ73_000878, A0A7W6C6P4)
  4-CDP-2-C-methyl-D-erythritol + ATP = 4-CDP-2-C-methyl-D-erythritol 2-phosphate + ADP + H(+) [RHEA:18437]
Step 4 of 6: 2-C-methyl-D-erythritol 2,4-cyclodiphosphate synthase (EC 4.6.1.12); 2-C-methyl-D-erythritol 4-phosphate cytidylyltransferase (EC 2.7.7.60). Genes: ispDF (GGQ73_002889, A0A7W6G2L0)
  4-CDP-2-C-methyl-D-erythritol 2-phosphate = 2-C-methyl-D-erythritol 2,4-cyclic diphosphate + CMP [RHEA:23864]
  2-C-methyl-D-erythritol 4-phosphate + CTP + H(+) = 4-CDP-2-C-methyl-D-erythritol + diphosphate [RHEA:13429]
Step 5 of 6: (E)-4-hydroxy-3-methylbut-2-enyl-diphosphate synthase (flavodoxin) (EC 1.17.7.3). Genes: ispG (GGQ73_002347, A0A7W6CBF9)
  (2E)-4-hydroxy-3-methylbut-2-enyl diphosphate + oxidized [flavodoxin] + H2O + 2 H(+) = 2-C-methyl-D-erythritol 2,4-cyclic diphosphate + reduced [flavodoxin] [RHEA:43604]
Step 6 of 6: 4-hydroxy-3-methylbut-2-enyl diphosphate reductase (EC 1.17.7.4). Genes: ispH (GGQ73_000944, A0A7W6G122)
  dimethylallyl diphosphate + 2 oxidized [2Fe-2S]-[ferredoxin] + H2O = (2E)-4-hydroxy-3-methylbut-2-enyl diphosphate + 2 reduced [2Fe-2S]-[ferredoxin] + 2 H(+) [RHEA:24825]
  isopentenyl diphosphate + 2 oxidized [2Fe-2S]-[ferredoxin] + H2O = (2E)-4-hydroxy-3-methylbut-2-enyl diphosphate + 2 reduced [2Fe-2S]-[ferredoxin] + 2 H(+) [RHEA:24488]
